Response to salinity

Organism: Cynara cardunculus var. scolymus
Source: Plant Reactome R-CCD-9638808

Inferred computationally, by protein orthology, from the curated rice pathway; names of forms and residue numbers follow that pathway's proteins.

Parent pathway: Responses to stimuli: abiotic stimuli and stresses
Sub-pathways:
- Abscisic acid (ABA) mediated signaling
- TF network involved in salinity response

Members (sub-pathways included) (36): Ccrd_001112, Ccrd_001340, Ccrd_002494, Ccrd_003282, Ccrd_003362, Ccrd_005025, Ccrd_005269, Ccrd_005401, Ccrd_005721, Ccrd_008591, Ccrd_009571, Ccrd_009647, Ccrd_010833, Ccrd_011047, Ccrd_011750, Ccrd_014367, Ccrd_014666, Ccrd_015236, Ccrd_015533, Ccrd_015787, Ccrd_016142, Ccrd_019057, Ccrd_019583, Ccrd_019761, Ccrd_020155, Ccrd_020157, Ccrd_020196, Ccrd_020959, Ccrd_022236, Ccrd_022746, Ccrd_022903, Ccrd_023205, Ccrd_023263, Ccrd_023847, Ccrd_026431, Ccrd_026898